Organism: Leifsonia naganoensis. Proteins placed by automatic annotation (unreviewed entries).

Sub-pathway: D-fructose 6-phosphate from N-acetylneuraminate
Step 3 of 5: N-acylglucosamine-6-phosphate 2-epimerase (EC 5.1.3.9). Genes: HNR14_000393 (A0A853DH96), nanE (HNR14_000972, A0A853DRV3)
  an N-acyl-D-glucosamine 6-phosphate = an N-acyl-D-mannosamine 6-phosphate [RHEA:23932]
Step 5 of 5: glucosamine-6-phosphate deaminase (EC 3.5.99.6). Genes: nagB (HNR14_002752, A0A853DW33)
  alpha-D-glucosamine 6-phosphate + H2O = beta-D-fructose 6-phosphate + NH4(+) [RHEA:12172]

Pathway: N-acetylneuraminate degradation (amino-sugar metabolism) in Leifsonia naganoensis.
